Protein modification > phosphorylation > protein serine/threonine phosphatase superfamily > PPM/PP2C Mn/Mg-dependent phosphatase families
Medicago truncatula, MapMan bin assignment (PLAZA 5.0)

Identifier: 18.4.25.2
Parent bin: Protein modification > phosphorylation > protein serine/threonine phosphatase superfamily
Child terms with annotated genes: Protein modification > phosphorylation > protein serine/threonine phosphatase superfamily > PPM/PP2C Mn/Mg-dependent phosphatase families > clade A phosphatase (9); Protein modification > phosphorylation > protein serine/threonine phosphatase superfamily > PPM/PP2C Mn/Mg-dependent phosphatase families > clade J phosphatase (1); Protein modification > phosphorylation > protein serine/threonine phosphatase superfamily > PPM/PP2C Mn/Mg-dependent phosphatase families > clade B phosphatase (3); Protein modification > phosphorylation > protein serine/threonine phosphatase superfamily > PPM/PP2C Mn/Mg-dependent phosphatase families > clade C phosphatase (6); Protein modification > phosphorylation > protein serine/threonine phosphatase superfamily > PPM/PP2C Mn/Mg-dependent phosphatase families > clade D phosphatase (15); Protein modification > phosphorylation > protein serine/threonine phosphatase superfamily > PPM/PP2C Mn/Mg-dependent phosphatase families > clade E phosphatase (12); Protein modification > phosphorylation > protein serine/threonine phosphatase superfamily > PPM/PP2C Mn/Mg-dependent phosphatase families > clade F phosphatase (12); Protein modification > phosphorylation > protein serine/threonine phosphatase superfamily > PPM/PP2C Mn/Mg-dependent phosphatase families > clade G phosphatase (DBP) (6); Protein modification > phosphorylation > protein serine/threonine phosphatase superfamily > PPM/PP2C Mn/Mg-dependent phosphatase families > clade H phosphatase (7); Protein modification > phosphorylation > protein serine/threonine phosphatase superfamily > PPM/PP2C Mn/Mg-dependent phosphatase families > clade I phosphatase (3)

Protein modification > phosphorylation > protein serine/threonine phosphatase superfamily > PPM/PP2C Mn/Mg-dependent phosphatase families > clade A phosphatase (9):
- Medtr1g015110
- Medtr1g028300
- Medtr2g040500
- Medtr3g068200
- Medtr3g104710
- Medtr4g125810
- Medtr5g009370
- Medtr5g080680
- Medtr8g102550

Protein modification > phosphorylation > protein serine/threonine phosphatase superfamily > PPM/PP2C Mn/Mg-dependent phosphatase families > clade J phosphatase (1):
- Medtr1g071370

Protein modification > phosphorylation > protein serine/threonine phosphatase superfamily > PPM/PP2C Mn/Mg-dependent phosphatase families > clade B phosphatase (3):
- Medtr3g464700
- Medtr5g071550
- Medtr3g464650

Protein modification > phosphorylation > protein serine/threonine phosphatase superfamily > PPM/PP2C Mn/Mg-dependent phosphatase families > clade C phosphatase (6):
- Medtr1g085530
- Medtr4g063905
- Medtr4g076560
- Medtr4g098650
- Medtr4g119830
- Medtr7g060770

Protein modification > phosphorylation > protein serine/threonine phosphatase superfamily > PPM/PP2C Mn/Mg-dependent phosphatase families > clade D phosphatase (15):
Medtr3g032700 Medtr7g081020 Medtr4g113480 Medtr7g100240 Medtr3g032590 Medtr1g112840 Medtr7g090550 Medtr1g067210 Medtr8g074930 Medtr2g033910 Medtr7g090530 Medtr1g116260 Medtr1g106855 Medtr0015s0140 Medtr3g032660

Protein modification > phosphorylation > protein serine/threonine phosphatase superfamily > PPM/PP2C Mn/Mg-dependent phosphatase families > clade E phosphatase (12):
Medtr4g013295, Medtr4g037470, Medtr2g090190, Medtr8g017240, Medtr2g435550, Medtr1g083690, Medtr1g016620, Medtr7g112490, Medtr7g070510, Medtr4g120410, Medtr7g021530, Medtr7g080170

Protein modification > phosphorylation > protein serine/threonine phosphatase superfamily > PPM/PP2C Mn/Mg-dependent phosphatase families > clade F phosphatase (12):
Medtr1g013400, Medtr1g014640, Medtr1g115570, Medtr2g008850, Medtr2g078760, Medtr3g074610, Medtr3g091060, Medtr3g105730, Medtr4g094208, Medtr4g094542, Medtr5g063940, Medtr8g463130

Protein modification > phosphorylation > protein serine/threonine phosphatase superfamily > PPM/PP2C Mn/Mg-dependent phosphatase families > clade G phosphatase (DBP) (6):
Medtr1g086350, Medtr2g033000, Medtr3g107880, Medtr4g116420, Medtr4g123080, Medtr5g024340

Protein modification > phosphorylation > protein serine/threonine phosphatase superfamily > PPM/PP2C Mn/Mg-dependent phosphatase families > clade H phosphatase (7):
Medtr1g019760 Medtr1g083750 Medtr1g110210 Medtr2g093685 Medtr3g101540 Medtr7g029240 Medtr7g112430

Protein modification > phosphorylation > protein serine/threonine phosphatase superfamily > PPM/PP2C Mn/Mg-dependent phosphatase families > clade I phosphatase (3):
Medtr1g014190, Medtr3g105880, Medtr4g007440
